N-acetylneuraminate degradation in Microvirga lotononidis

Class: Amino-sugar metabolism. Proteins placed by automatic annotation (unreviewed entries).

Sub-pathway: D-fructose 6-phosphate from N-acetylneuraminate
Step 3 of 5: N-acylglucosamine-6-phosphate 2-epimerase (EC 5.1.3.9). Genes: MicloDRAFT_00044990 (I4YVD2)
  an N-acyl-D-glucosamine 6-phosphate = an N-acyl-D-mannosamine 6-phosphate [RHEA:23932]
Step 3 of 5: N-acylglucosamine-6-phosphate 2-epimerase (EC 5.1.3.9); N-acylmannosamine kinase (EC 2.7.1.60). Genes: nanE (MicloDRAFT_00028330, I4YQP2)
  an N-acyl-D-glucosamine 6-phosphate = an N-acyl-D-mannosamine 6-phosphate [RHEA:23932]
  an N-acyl-D-mannosamine + ATP = an N-acyl-D-mannosamine 6-phosphate + ADP + H(+) [RHEA:23832]
